Virion - Flavivirus and Alphavirus - Mugil cephalus (flathead mullet)
KEGG pathway mcep03264
Organism: Mugil cephalus (flathead mullet) (Eukaryotes > Animals > Fishes > other Teleostei)
Genes are placed on KEGG's reference pathway by orthology. The organism may not use every step.
Class: Genetic Information Processing > Information processing in viruses

## Genes
* tyro3 (125023852): TYRO3 protein tyrosine kinase 3 [K05116; EC 2.7.10.1]
* phb1 (124998271): prohibitin [K17080]
